A KEGG organism pathway
Organism: Arthrobacter agilis (Prokaryotes > Bacteria > Actinomycetota > Arthrobacter)
The steps and any description are KEGG's general ones. This genome's genes are matched to them by orthology.
Only part of this genome's gene assignments is listed here.

Reaction sequence 1
(1) Acetyl-CoA + Oxaloacetate <=> Citrate. Citrate + CoA <=> Acetyl-CoA + H2O + Oxaloacetate (R00351, EC 2.3.3.1, 2.3.3.5). Catalysed by citrate synthase: gltA2 (NCTC2676_1_02124); 2-methylcitrate synthase: gltA (NCTC2676_1_01042).
(2) Citrate <=> Isocitrate. Citrate <=> cis-Aconitate + H2O (R01325, EC 4.2.1.3). Catalysed by aconitate hydratase: acnA (NCTC2676_1_00552). Then: Isocitrate <=> cis-Aconitate + H2O (R01900, EC 4.2.1.3). Catalysed by aconitate hydratase: acnA. Alternatively: Citrate <=> Isocitrate (R01324, EC 4.2.1.3). Catalysed by aconitate hydratase: acnA.
(3) Isocitrate => 2-Oxoglutarate. Isocitrate + NADP+ <=> Oxalosuccinate + NADPH + H+ (R01899, EC 1.1.1.42). Catalysed by isocitrate dehydrogenase: icd (NCTC2676_1_00695). Then: Oxalosuccinate <=> 2-Oxoglutarate + CO2 (R00268, EC 1.1.1.42). Catalysed by isocitrate dehydrogenase: icd. Alternatively: Isocitrate + NADP+ <=> 2-Oxoglutarate + CO2 + NADPH + H+ (R00267, EC 1.1.1.42). Catalysed by isocitrate dehydrogenase: icd.
(4) 2-Oxoglutarate + Enzyme N6-(lipoyl)lysine => [Dihydrolipoyllysine-residue succinyltransferase] S-succinyldihydrolipoyllysine. 2-Oxoglutarate + Thiamin diphosphate <=> 3-Carboxy-1-hydroxypropyl-ThPP + CO2 (R00621, EC 1.2.4.2). Catalysed by multifunctional 2-oxoglutarate metabolism enzyme: kgd (NCTC2676_1_01961). Then: 3-Carboxy-1-hydroxypropyl-ThPP + Enzyme N6-(lipoyl)lysine <=> [Dihydrolipoyllysine-residue succinyltransferase] S-succinyldihydrolipoyllysine + Thiamin diphosphate (R03316, EC 1.2.4.2). Catalysed by multifunctional 2-oxoglutarate metabolism enzyme: kgd. Alternatively: 2-Oxoglutarate + Enzyme N6-(lipoyl)lysine <=> [Dihydrolipoyllysine-residue succinyltransferase] S-succinyldihydrolipoyllysine + CO2 (R01700, EC 1.2.4.2). Catalysed by multifunctional 2-oxoglutarate metabolism enzyme: kgd.
(5) [Dihydrolipoyllysine-residue succinyltransferase] S-succinyldihydrolipoyllysine <=> Succinyl-CoA + Enzyme N6-(dihydrolipoyl)lysine. Succinyl-CoA + Enzyme N6-(dihydrolipoyl)lysine <=> CoA + [Dihydrolipoyllysine-residue succinyltransferase] S-succinyldihydrolipoyllysine (R02570, EC 2.3.1.61). Catalysed by multifunctional 2-oxoglutarate metabolism enzyme: kgd.
(6) Enzyme N6-(dihydrolipoyl)lysine <=> Enzyme N6-(lipoyl)lysine. Enzyme N6-(dihydrolipoyl)lysine + NAD+ <=> Enzyme N6-(lipoyl)lysine + NADH + H+ (R07618, EC 1.8.1.4). Catalysed by dihydrolipoyl dehydrogenase: pdhD_1 (NCTC2676_1_01119).
(7) Succinyl-CoA <=> Succinate. ATP + Succinate + CoA <=> ADP + Orthophosphate + Succinyl-CoA (R00405, EC 6.2.1.5). Catalysed by succinyl-CoA synthetase alpha subunit: sucD (NCTC2676_1_00527); succinyl-CoA synthetase beta subunit: sucC (NCTC2676_1_00526).
(8) Succinate <=> Fumarate. Quinone + Succinate <=> Hydroquinone + Fumarate (R02164, EC 1.3.5.1). Catalysed by succinate dehydrogenase flavoprotein subunit: sdhA (NCTC2676_1_00718); succinate dehydrogenase iron-sulfur subunit: sdhB (NCTC2676_1_00717); succinate dehydrogenase cytochrome b subunit: NCTC2676_1_00720; succinate dehydrogenase membrane anchor subunit: NCTC2676_1_00719.
(9) Fumarate <=> (S)-Malate. (S)-Malate <=> Fumarate + H2O (R01082, EC 4.2.1.2). Catalysed by fumarate hydratase, class II: fumC (NCTC2676_1_00765).
(10) (S)-Malate => Oxaloacetate. (S)-Malate + Quinone <=> Oxaloacetate + Hydroquinone (R00361, EC 1.1.5.4). Catalysed by malate dehydrogenase (quinone): mqo (NCTC2676_1_01867).

Reaction sequence 2
(1) Pyruvate + Thiamin diphosphate => 2-(alpha-Hydroxyethyl)thiamine diphosphate. Pyruvate + Thiamin diphosphate <=> 2-(alpha-Hydroxyethyl)thiamine diphosphate + CO2 (R00014, EC 1.2.4.1). Catalysed by pyruvate dehydrogenase E1 component: aceE (NCTC2676_1_01655).
(2) 2-(alpha-Hydroxyethyl)thiamine diphosphate + Enzyme N6-(lipoyl)lysine <=> [Dihydrolipoyllysine-residue acetyltransferase] S-acetyldihydrolipoyllysine + Thiamin diphosphate (R03270, EC 1.2.4.1). Catalysed by pyruvate dehydrogenase E1 component: aceE.
(3) [Dihydrolipoyllysine-residue acetyltransferase] S-acetyldihydrolipoyllysine <=> Acetyl-CoA + Enzyme N6-(dihydrolipoyl)lysine. Acetyl-CoA + Enzyme N6-(dihydrolipoyl)lysine <=> CoA + [Dihydrolipoyllysine-residue acetyltransferase] S-acetyldihydrolipoyllysine (R02569, EC 2.3.1.12). Catalysed by pyruvate dehydrogenase E2 component (dihydrolipoyllysine-residue acetyltransferase): dlaT (NCTC2676_1_01118).
* Alternative to steps 1-3: Pyruvate => Acetyl-CoA. Pyruvate + CoA + NAD+ <=> Acetyl-CoA + CO2 + NADH + H+ (R00209, EC 1.2.1.104). Catalysed by pyruvate dehydrogenase E1 component: aceE; dihydrolipoyl dehydrogenase: pdhD_1; pyruvate dehydrogenase E2 component (dihydrolipoyllysine-residue acetyltransferase): dlaT.
(4) Enzyme N6-(dihydrolipoyl)lysine <=> Enzyme N6-(lipoyl)lysine. Reaction R07618 (pdhD_1), as in step 6 of reaction sequence 1.

Further reactions
* Oxaloacetate => Phosphoenolpyruvate. GTP + Oxaloacetate <=> GDP + Phosphoenolpyruvate + CO2 (R00431, EC 4.1.1.32). Catalysed by phosphoenolpyruvate carboxykinase (GTP): pckG (NCTC2676_1_00383).
* Oxaloacetate => Phosphoenolpyruvate. ITP + Oxaloacetate <=> IDP + Phosphoenolpyruvate + CO2 (R00726, EC 4.1.1.32). Catalysed by phosphoenolpyruvate carboxykinase (GTP): pckG.
* Pyruvate => Oxaloacetate. ATP + Pyruvate + HCO3- <=> ADP + Orthophosphate + Oxaloacetate (R00344, EC 6.4.1.1). Catalysed by pyruvate carboxylase: accA1_2 (NCTC2676_1_01064).

This pathway is Citrate cycle (TCA cycle) - Arthrobacter agilis.
KEGG pathway aagi00020
Class: Metabolism > Carbohydrate metabolism

The citrate cycle (TCA cycle, Krebs cycle) is an important aerobic pathway for the final steps of the oxidation of carbohydrates and fatty acids. The cycle starts with acetyl-CoA, the activated form of acetate, derived from glycolysis and pyruvate oxidation for carbohydrates and from beta oxidation of fatty acids. The two-carbon acetyl group in acetyl-CoA is transferred to the four-carbon compound of oxaloacetate to form the six-carbon compound of citrate. In a series of reactions two carbons in citrate are oxidized to CO2 and the reaction pathway supplies NADH for use in the oxidative phosphorylation and other metabolic processes. The pathway also supplies important precursor metabolites including 2-oxoglutarate. At the end of the cycle the remaining four-carbon part is transformed back to oxaloacetate. According to the genome sequence data, many organisms seem to lack genes for the full cycle, but contain genes for specific segments.

Modules complete in this genome
* Citrate cycle, first carbon oxidation, oxaloacetate => 2-oxoglutarate (M00010)
* Citrate cycle, second carbon oxidation, 2-oxoglutarate => oxaloacetate (M00011)
* Gluconeogenesis, oxaloacetate => fructose-6P (M00003)
* Citrate cycle (TCA cycle, Krebs cycle) (M00009)
* Pyruvate oxidation, pyruvate => acetyl-CoA (M00307)
* Methylcitrate cycle (M00982)
